# Vitamin B6 metabolism - Aotus nancymaae (Ma's night monkey)
KEGG pathway anan00750
Organism: Aotus nancymaae (Ma's night monkey) (Eukaryotes > Animals > Mammals > Primates)
The steps and any description are KEGG's general ones. This genome's genes are matched to them by orthology.
Class: Metabolism > Metabolism of cofactors and vitamins

Reactions:
* 2-Oxo-3-hydroxy-4-phosphobutanoate <=> O-Phospho-4-hydroxy-L-threonine. O-Phospho-4-hydroxy-L-threonine + 2-Oxoglutarate <=> 2-Oxo-3-hydroxy-4-phosphobutanoate + L-Glutamate (R05085, EC 2.6.1.52). Catalysed by phosphoserine aminotransferase: PSAT1 (105725253).
* Pyridoxine phosphate => Pyridoxal phosphate. Pyridoxine phosphate + Oxygen <=> Hydrogen peroxide + Pyridoxal phosphate (R00278, EC 1.4.3.5). Catalysed by pyridoxamine 5'-phosphate oxidase: PNPO (105716978).
* Pyridoxal => Pyridoxal phosphate. ATP + Pyridoxal <=> ADP + Pyridoxal phosphate (R00174, EC 2.7.1.35). Catalysed by pyridoxine kinase: PDXK (105713288).
* Pyridoxal phosphate => Pyridoxal. Pyridoxal phosphate + H2O <=> Pyridoxal + Orthophosphate (R00173, EC 3.1.3.74). Catalysed by pyridoxal phosphate phosphatase PHOSPHO2: 105716547, PHOSPHO2 (105728250).
* Pyridoxal => 4-Pyridoxate. Pyridoxal + Oxygen + H2O <=> 4-Pyridoxate + Hydrogen peroxide (R01709, EC 1.2.3.1). Catalysed by aldehyde oxidase: 105731457, 135273577.
* Pyridoxine <=> Pyridoxal. Pyridoxine + Oxygen <=> Pyridoxal + Hydrogen peroxide (R01711, EC 1.4.3.5). Catalysed by pyridoxamine 5'-phosphate oxidase: PNPO.
* Pyridoxine => Pyridoxine phosphate. ATP + Pyridoxine <=> ADP + Pyridoxine phosphate (R01909, EC 2.7.1.35). Catalysed by pyridoxine kinase: PDXK.
* Pyridoxine phosphate => Pyridoxine. Pyridoxine + Orthophosphate <=> Pyridoxine phosphate + H2O (R01911, EC 3.1.3.74). Catalysed by pyridoxal phosphate phosphatase PHOSPHO2: 105716547, PHOSPHO2.
* Pyridoxamine phosphate => Pyridoxal phosphate. Pyridoxamine phosphate + H2O + Oxygen <=> Pyridoxal phosphate + Ammonia + Hydrogen peroxide (R00277, EC 1.4.3.5). Catalysed by pyridoxamine 5'-phosphate oxidase: PNPO.
* Pyridoxamine <=> Pyridoxal. Pyridoxamine + H2O + Oxygen <=> Pyridoxal + Ammonia + Hydrogen peroxide (R01710, EC 1.4.3.5). Catalysed by pyridoxamine 5'-phosphate oxidase: PNPO.
* Pyridoxamine => Pyridoxamine phosphate. ATP + Pyridoxamine <=> ADP + Pyridoxamine phosphate (R02493, EC 2.7.1.35). Catalysed by pyridoxine kinase: PDXK.
* Pyridoxamine phosphate => Pyridoxamine. Pyridoxamine + Orthophosphate <=> Pyridoxamine phosphate + H2O (R02494, EC 3.1.3.74). Catalysed by pyridoxal phosphate phosphatase PHOSPHO2: 105716547, PHOSPHO2.
